Pentose phosphate pathway in Kerstersia gyiorum CG1
Subsystem of EMBL GEMs Kerstersia gyiorum CG1, a genome-scale metabolic model of Kerstersia gyiorum CG1. It holds 9 reactions and 7 genes.
The model file names no subsystems; reactions are grouped by the subsystem or pathway that their identifiers have in BiGG, VMH, KEGG or MetaCyc, so a group may be only a fragment of its pathway.

- 6-Phospho-D-gluconate → 2-Dehydro-3-deoxy-D-gluconate 6-phosphate + H2O in the cytosol. 6-phosphogluconate dehydratase (EC 4.2.1.12), encoded by ACEW7X_RS06110.
- 2-Dehydro-3-deoxy-D-gluconate 6-phosphate → Glyceraldehyde 3-phosphate + Pyruvate in the cytosol. 2-dehydro-3-deoxy-phosphogluconate aldolase (EC 4.1.2.55), no gene assigned.
- Glyceraldehyde 3-phosphate + Sedoheptulose 7-phosphate ⇌ D-Erythrose 4-phosphate + D-Fructose 6-phosphate in the cytosol. Transaldolase (EC 2.2.1.2), encoded by WP_068370241.1.
- Sedoheptulose 1,7-bisphosphate ⇌ Dihydroxyacetone phosphate + D-Erythrose 4-phosphate in the cytosol. Sedoheptulose 1,7-bisphosphate D-glyceraldehyde-3-phosphate-lyase (EC 4.1.2.13), encoded by ACEW7X_RS12185.
- D-Erythrose 4-phosphate + D-Xylulose 5-phosphate ⇌ D-Fructose 6-phosphate + Glyceraldehyde 3-phosphate in the cytosol. Transketolase (EC 2.2.1.1), encoded by tkt.
- Alpha-D-Ribose 5-phosphate + D-Xylulose 5-phosphate ⇌ Glyceraldehyde 3-phosphate + Sedoheptulose 7-phosphate in the cytosol. Transketolase (EC 2.2.1.1), encoded by tkt.
- D-Glucose 6-phosphate ⇌ Beta D glucose 6 phosphate in the cytosol. Glucose 6 phosphate isomerase (EC 5.3.1.9), encoded by pgi.
- Alpha-D-Ribose 5-phosphate ⇌ D-Ribulose 5-phosphate in the cytosol. Ribose-5-phosphate isomerase (EC 5.3.1.6), encoded by rpiA.
- D-Ribulose 5-phosphate ⇌ D-Xylulose 5-phosphate in the cytosol. Ribulose 5-phosphate 3-epimerase (EC 5.1.3.1), encoded by WP_068367401.1.

Genes: ACEW7X_RS06110, ACEW7X_RS12185, pgi, WP_068367401.1, rpiA, WP_068370241.1, tkt